A KEGG organism pathway
Organism: Campylobacter iguaniorum (Prokaryotes > Bacteria > Campylobacterota > Campylobacter)
Derived from the reference map by orthology, which does not show that the pathway is active here.

[Reaction sequence 1]
1. L-Serine => O-Acetyl-L-serine. L-Serine + Acetyl-CoA <=> O-Acetyl-L-serine + CoA (R00586, EC 2.3.1.30). Catalysed by serine O-acetyltransferase: cysE (CIG1485E_0844).
2. O-Acetyl-L-serine + Hydrogen sulfide => L-Cysteine. O-Acetyl-L-serine + Hydrogen sulfide <=> L-Cysteine + Acetate (R00897, EC 2.5.1.47). Catalysed by cysteine synthase: cysK (CIG1485E_1027).

[Further reactions]
- Sulfate <=> Adenylyl sulfate. ATP + Sulfate <=> Diphosphate + Adenylyl sulfate (R00529, EC 2.7.7.4). Catalysed by sulfate adenylyltransferase: sat (CIG1485E_0466).
- 3'-Phosphoadenylyl sulfate => Adenylyl sulfate. 3'-Phosphoadenylyl sulfate + H2O <=> Adenylyl sulfate + Orthophosphate (R00508, EC 3.1.3.7). Catalysed by 3'(2'), 5'-bisphosphate nucleotidase: cysQ (CIG1485E_0193).
- Thiosulfate <=> Hydrogen sulfide + Sulfite. Thiosulfate + Menaquinol <=> Sulfite + Hydrogen sulfide + Menaquinone (R10149, EC 1.8.5.5). Catalysed by thiosulfate reductase / polysulfide reductase chain A: CIG1485E_0644.
- L-Homoserine => O-Succinyl-L-homoserine. Succinyl-CoA + L-Homoserine <=> CoA + O-Succinyl-L-homoserine (R01777, EC 2.3.1.46). Catalysed by homoserine O-acetyltransferase/O-succinyltransferase: metX (CIG1485E_0706).

Name of this pathway: Sulfur metabolism - Campylobacter iguaniorum
KEGG pathway caj00920
Class: Metabolism > Energy metabolism

[Modules complete in this genome]
- Cysteine biosynthesis, serine => cysteine (M00021)
